AMP biosynthesis via de novo pathway in Salegentibacter salinarum

Class: Purine metabolism. Proteins placed by automatic annotation (unreviewed entries).

Sub-pathway: AMP from IMP
Step 1 of 2: adenylosuccinate synthase (EC 6.3.4.4). Genes: purA (APR41_14460, A0A2N0TZL0)
  IMP + L-aspartate + GTP = N(6)-(1,2-dicarboxyethyl)-AMP + GDP + phosphate + 2 H(+) [RHEA:15753]
Step 2 of 2: adenylosuccinate lyase (EC 4.3.2.2). Genes: APR41_06005 (A0A2N0TQI3)
  (2S)-2-[5-amino-1-(5-phospho-beta-D-ribosyl)imidazole-4-carboxamido]succinate = 5-amino-1-(5-phospho-beta-D-ribosyl)imidazole-4-carboxamide + fumarate [RHEA:23920]
  N(6)-(1,2-dicarboxyethyl)-AMP = fumarate + AMP [RHEA:16853]
